# Folate biosynthesis - Macadamia integrifolia (macadamia nut)
KEGG pathway ming00790
Organism: Macadamia integrifolia (macadamia nut) (Eukaryotes > Plants > Eudicots > Protea family)
The steps and any description are KEGG's general ones. This genome's genes are matched to them by orthology.
Class: Metabolism > Metabolism of cofactors and vitamins

[Molybdenum cofactor biosynthesis, GTP => molybdenum cofactor (module M00880, complete in this genome)]
(1) GTP => (8S)-3',8-Cyclo-7,8-dihydroguanosine 5'-triphosphate. GTP + S-Adenosyl-L-methionine + Reduced acceptor <=> (8S)-3',8-Cyclo-7,8-dihydroguanosine 5'-triphosphate + 5'-Deoxyadenosine + L-Methionine + Acceptor (R09394, EC 4.1.99.22). Catalysed by GTP 3',8-cyclase: 122077441.
(2) (8S)-3',8-Cyclo-7,8-dihydroguanosine 5'-triphosphate => Precursor Z. (8S)-3',8-Cyclo-7,8-dihydroguanosine 5'-triphosphate + H2O <=> Precursor Z + Diphosphate (R11372, EC 4.6.1.17). Catalysed by cyclic pyranopterin monophosphate synthase: 122060516, 122068052.
(3) Precursor Z => Molybdopterin. Precursor Z + 2 Thiocarboxy-[sulfur-carrier protein] <=> Molybdopterin + 2 Sulfur-carrier protein (R09395, EC 2.8.1.12). Catalysed by molybdopterin synthase catalytic subunit: 122083758.
(4) Molybdopterin => Adenylated molybdopterin. ATP + Molybdopterin <=> Diphosphate + Adenylated molybdopterin (R09726, EC 2.7.7.75). Catalysed by gephyrin: 122093950.
(5) Adenylated molybdopterin => Molybdoenzyme molybdenum cofactor. Adenylated molybdopterin + Molybdate <=> Molybdoenzyme molybdenum cofactor + AMP + H2O (R09735, EC 2.10.1.1). Catalysed by gephyrin: 122093950.

[Tetrahydrofolate biosynthesis, GTP => THF (module M00126, partly present)]
(1) GTP => Formamidopyrimidine nucleoside triphosphate. GTP + H2O <=> Formamidopyrimidine nucleoside triphosphate (R00428, EC 3.5.4.16). Catalysed by GTP cyclohydrolase IA: 122068195, 122090496.
(2) Formamidopyrimidine nucleoside triphosphate => 2,5-Diaminopyrimidine nucleoside triphosphate. Formamidopyrimidine nucleoside triphosphate + H2O <=> 2,5-Diaminopyrimidine nucleoside triphosphate + Formate (R05046, EC 3.5.4.16). Catalysed by GTP cyclohydrolase IA: 122068195, 122090496.
(3) 2,5-Diaminopyrimidine nucleoside triphosphate <=> 2,5-Diamino-6-(5'-triphosphoryl-3',4'-trihydroxy-2'-oxopentyl)-amino-4-oxopyrimidine (R05048, EC 3.5.4.16). Catalysed by GTP cyclohydrolase IA: 122068195, 122090496.
(4) 2,5-Diamino-6-(5'-triphosphoryl-3',4'-trihydroxy-2'-oxopentyl)-amino-4-oxopyrimidine => 7,8-Dihydroneopterin 3'-triphosphate. 7,8-Dihydroneopterin 3'-triphosphate + H2O <=> 2,5-Diamino-6-(5'-triphosphoryl-3',4'-trihydroxy-2'-oxopentyl)-amino-4-oxopyrimidine (R04639, EC 3.5.4.16). Catalysed by GTP cyclohydrolase IA: 122068195, 122090496.
(5) 7,8-Dihydroneopterin 3'-triphosphate => Dihydroneopterin phosphate. Reaction R04638. No gene is listed for this step.
(6) Dihydroneopterin phosphate => 7,8-Dihydroneopterin. Reaction R04621. No gene is listed for this step.
(7) 7,8-Dihydroneopterin => 6-(Hydroxymethyl)-7,8-dihydropterin. 7,8-Dihydroneopterin <=> Glycolaldehyde + 6-(Hydroxymethyl)-7,8-dihydropterin (R03504, EC 4.1.2.25). Catalysed by 7,8-dihydroneopterin aldolase/epimerase/oxygenase: 122077754.
(8) 6-(Hydroxymethyl)-7,8-dihydropterin => 6-Hydroxymethyl-7,8-dihydropterin diphosphate. ATP + 6-(Hydroxymethyl)-7,8-dihydropterin <=> AMP + 6-Hydroxymethyl-7,8-dihydropterin diphosphate (R03503, EC 2.7.6.3). Catalysed by 2-amino-4-hydroxy-6-hydroxymethyldihydropteridine diphosphokinase / dihydropteroate synthase: 122057234, 122094169.
(9) From the product of step 7: 6-(Hydroxymethyl)-7,8-dihydropterin => Dihydropteroate. 6-(Hydroxymethyl)-7,8-dihydropterin + 4-Aminobenzoate <=> Dihydropteroate + H2O (R03066, EC 2.5.1.15). Catalysed by 2-amino-4-hydroxy-6-hydroxymethyldihydropteridine diphosphokinase / dihydropteroate synthase: 122057234, 122094169.
(10) From the product of step 8: 6-Hydroxymethyl-7,8-dihydropterin diphosphate => Dihydropteroate. 6-Hydroxymethyl-7,8-dihydropterin diphosphate + 4-Aminobenzoate <=> Diphosphate + Dihydropteroate (R03067, EC 2.5.1.15). Catalysed by 2-amino-4-hydroxy-6-hydroxymethyldihydropteridine diphosphokinase / dihydropteroate synthase: 122057234, 122094169.
(11) Dihydropteroate => Dihydrofolate. ATP + Dihydropteroate + L-Glutamate <=> ADP + Orthophosphate + Dihydrofolate (R02237, EC 6.3.2.12, 6.3.2.17). Catalysed by folylpolyglutamate synthase: 122061580, 122067403, 122080812, 122088968; dihydrofolate synthase: 122082640.
(12) Dihydrofolate <=> Tetrahydrofolate. Tetrahydrofolate + NAD+ <=> Dihydrofolate + NADH + H+ (R00936, EC 1.5.1.3). Catalysed by dihydrofolate reductase / thymidylate synthase: 122063099. Alternatively: Tetrahydrofolate + NADP+ <=> Dihydrofolate + NADPH + H+ (R00939, EC 1.5.1.3). Catalysed by dihydrofolate reductase / thymidylate synthase: 122063099.

[Further reactions]
* GTP => 2,5-Diamino-6-(5-phospho-D-ribosylamino)pyrimidin-4(3H)-one. GTP + 4 H2O <=> Formate + 2,5-Diamino-6-(5-phospho-D-ribosylamino)pyrimidin-4(3H)-one + 2 Orthophosphate (R00425, EC 3.5.4.25). Catalysed by 3,4-dihydroxy 2-butanone 4-phosphate synthase / GTP cyclohydrolase II: 122071889, 122081916, 122087628.
* 7,8-Dihydroneopterin => 7,8-Dihydroxanthopterin. 7,8-Dihydroneopterin + Oxygen <=> 7,8-Dihydroxanthopterin + Formate + Glycolaldehyde (R11037, EC 1.13.11.81). Catalysed by 7,8-dihydroneopterin aldolase/epimerase/oxygenase: 122077754.
* 7,8-Dihydroneopterin <=> 7,8-Dihydromonapterin (R11073, EC 5.1.99.8). Catalysed by 7,8-dihydroneopterin aldolase/epimerase/oxygenase: 122077754.
* Dihydrofolate <=> Folate. Dihydrofolate + NAD+ <=> Folate + NADH + H+ (R02235, EC 1.5.1.3). Catalysed by dihydrofolate reductase / thymidylate synthase: 122063099.
* Folate => Tetrahydrofolate. Tetrahydrofolate + 2 NAD+ <=> Folate + 2 NADH + 2 H+ (R00937, EC 1.5.1.3). Catalysed by dihydrofolate reductase / thymidylate synthase: 122063099.
* Tetrahydrofolate <=> THF-L-glutamate. ATP + Tetrahydrofolate + L-Glutamate <=> ADP + Orthophosphate + THF-L-glutamate (R00942, EC 6.3.2.17). Catalysed by folylpolyglutamate synthase: 122061580, 122067403, 122080812, 122088968.
* Folate => Tetrahydrofolate. Tetrahydrofolate + 2 NADP+ <=> Folate + 2 NADPH + 2 H+ (R00940, EC 1.5.1.3). Catalysed by dihydrofolate reductase / thymidylate synthase: 122063099.
* Dihydrofolate <=> Folate. Dihydrofolate + NADP+ <=> Folate + NADPH + H+ (R02236, EC 1.5.1.3). Catalysed by dihydrofolate reductase / thymidylate synthase: 122063099.
* 6-Pyruvoyltetrahydropterin => 6-Lactoyl-5,6,7,8-tetrahydropterin. 6-Lactoyl-5,6,7,8-tetrahydropterin + NADP+ <=> 6-Pyruvoyltetrahydropterin + NADPH + H+ (R04285, EC 1.1.1.184). Catalysed by carbonyl reductase 1: 122069555, 122076042.
* 4a-Hydroxytetrahydrobiopterin => Dihydrobiopterin. 4a-Hydroxytetrahydrobiopterin <=> Dihydrobiopterin + H2O (R04734, EC 4.2.1.96). Catalysed by 4a-hydroxytetrahydrobiopterin dehydratase: 122069788, 122074761.
* Sepiapterin => 7,8-Dihydrobiopterin. 7,8-Dihydrobiopterin + NADP+ <=> Sepiapterin + NADPH + H+ (R02975, EC 1.1.1.184). Catalysed by carbonyl reductase 1: 122069555, 122076042.
* Molybdoenzyme molybdenum cofactor => Thio-molybdenum cofactor. Molybdoenzyme molybdenum cofactor + L-Cysteine + Reduced acceptor + H+ <=> Thio-molybdenum cofactor + L-Alanine + H2O + Acceptor (R11583, EC 2.8.1.9). Catalysed by molybdenum cofactor sulfurtransferase: 122062908.
* Chorismate => 4-Amino-4-deoxychorismate. Chorismate + L-Glutamine <=> 4-Amino-4-deoxychorismate + L-Glutamate (R01716, EC 2.6.1.85). Catalysed by para-aminobenzoate synthetase: 122063836, 122076904.
* 4-Amino-4-deoxychorismate => 4-Aminobenzoate. 4-Amino-4-deoxychorismate <=> 4-Aminobenzoate + Pyruvate (R05553, EC 4.1.3.38). Catalysed by 4-amino-4-deoxychorismate lyase: 122076584, 122080294.
* THF-polyglutamate <=> THF-polyglutamate. ATP + THF-polyglutamate(n) + L-Glutamate <=> ADP + Orthophosphate + THF-polyglutamate(n+1) (R04241, EC 6.3.2.17). Catalysed by folylpolyglutamate synthase: 122061580, 122067403, 122080812, 122088968.
* THF-polyglutamate => Tetrahydrofolate. THF-polyglutamate + (n-1) H2O <=> Tetrahydrofolate + (n-1) L-Glutamate (R04242, EC 3.4.19.9). Catalysed by gamma-glutamyl hydrolase: 122058769.

[Compounds on the reference map, across all species]
GTP; Tetrahydrofolate; 5-Phospho-alpha-D-ribose 1-diphosphate; 4-Hydroxybenzoate; Chorismate; Glycolaldehyde; Dihydrobiopterin; Tetrahydrobiopterin; Dihydrofolate; Folate; 4-Aminobenzoate; Sepiapterin; Dihydropteroate; 5,6,7,8-Tetrahydromethanopterin; 6-(Hydroxymethyl)-7,8-dihydropterin; 2,5-Diamino-6-(5-phospho-D-ribosylamino)pyrimidin-4(3H)-one; Pyrimidodiazepine; 7,8-Dihydrobiopterin; THF-polyglutamate; 6-Pyruvoyltetrahydropterin; 6-Lactoyl-5,6,7,8-tetrahydropterin; 6-Hydroxymethyl-7,8-dihydropterin diphosphate; 7,8-Dihydroneopterin; 7,8-Dihydroneopterin 3'-triphosphate; Formamidopyrimidine nucleoside triphosphate; 2,5-Diaminopyrimidine nucleoside triphosphate; Molybdopterin; Dihydroneopterin phosphate; Neopterin; 7,8-Dihydromethanopterin; 2,5-Diamino-6-(5'-triphosphoryl-3',4'-trihydroxy-2'-oxopentyl)-amino-4-oxopyrimidine; Biopterin; THF-L-glutamate; 4-Amino-4-deoxychorismate; 4a-Hydroxytetrahydrobiopterin; 7-Cyano-7-carbaguanine; 7-Aminomethyl-7-carbaguanine; Molybdoenzyme molybdenum cofactor; Precursor Z; Tetrahydrosarcinapterin; Adenylated molybdopterin; Guanylyl molybdenum cofactor; 6-Carboxy-5,6,7,8-tetrahydropterin; 7-Carboxy-7-carbaguanine; L-threo-Tetrahydrobiopterin; 4-(beta-D-Ribofuranosyl)aniline 5'-phosphate; N-[(7,8-Dihydropterin-6-yl)methyl]-4-(beta-D-ribofuranosyl)aniline 5'-phosphate; 7,8-Dihydroneopterin 2'-phosphate; 7,8-Dihydroneopterin 2',3'-cyclic phosphate; 5,6,7,8-Tetrahydromonapterin; 7,8-Dihydromonapterin; 7,8-Dihydroxanthopterin; 7,8-Dihydromonapterin 3'-triphosphate; 4-(beta-D-Ribofuranosyl)phenol 5'-phosphate; (8S)-3',8-Cyclo-7,8-dihydroguanosine 5'-triphosphate; Cytidylyl molybdenum cofactor; Thio-molybdenum cofactor; 6-(1'-Hydroxy-2'-oxopropyl)-tetrahydropterin

[Modules complete in this genome]
* Molybdenum cofactor biosynthesis, GTP => molybdenum cofactor (M00880)

[Related pathways]
* Purine metabolism; Phenylalanine, tyrosine and tryptophan biosynthesis; One carbon pool by folate
